Ectoine biosynthesis in Halotalea alkalilenta

Class: Amine and polyamine biosynthesis. Proteins placed by automatic annotation (unreviewed entries).

Sub-pathway: L-ectoine from L-aspartate 4-semialdehyde
Step 1 of 3: diaminobutyrate--2-oxoglutarate transaminase (EC 2.6.1.76). Genes: A5892_12675 (A0A172YGY7)
  L-2,4-diaminobutanoate + 2-oxoglutarate = L-aspartate 4-semialdehyde + L-glutamate [RHEA:11160]
Step 2 of 3: diaminobutyrate acetyltransferase (EC 2.3.1.178). Genes: ectA (A5892_12680, A0A172YGI0)
  L-2,4-diaminobutanoate + acetyl-CoA = (2S)-4-acetamido-2-aminobutanoate + CoA + H(+) [RHEA:16901]
Step 3 of 3: ectoine synthase (EC 4.2.1.108). Genes: ectC (A5892_12670, A0A172YG70)
  (2S)-4-acetamido-2-aminobutanoate = L-ectoine + H2O [RHEA:17281]
